Glycerolipid metabolism in Azospirillum brasilense Sp245
Subsystem of Path2Models BMID000000142399, a genome-scale metabolic model of Azospirillum brasilense Sp245. It holds 8 reactions and 8 genes.
The model assigns no subsystems; reactions are grouped by the KEGG pathway of their KEGG reaction, so a group may be only a fragment of its pathway. Arrows are two-way because the pipeline did not curate directions.

- a 1,2-diacylglycerol-3-phosphate + CoA <=> 1-acyl-sn-glycerol 3-phosphate + acyl-CoA in the intracellular. acyl-CoA:1-acyl-sn-glycerol-3-phosphate 2-O-acyltransferase (EC 2.3.1.51), encoded by AZOBR_10329 or AZOBR_p1130041. KEGG R02241.
- CoA + 1-acyl-sn-glycerol 3-phosphate <=> acyl-CoA + sn-glycerol 3-phosphate(2-) in the intracellular. acyl-CoA:sn-glycerol-3-phosphate 1-O-acyltransferase (EC 2.3.1.15), encoded by AZOBR_140254. KEGG R00851.
- H(+) + sn-glycerol 3-phosphate(2-) + ADP <=> ATP + alditol in the intracellular. ATP:glycerol 3-phosphotransferase (EC 2.7.1.30), encoded by AZOBR_p280095. KEGG R00847.
- H(+) + NADH(2-) + glycerone <=> NAD(+) + alditol in the intracellular. glycerol:NAD+ 2-oxidoreductase (EC 1.1.1.1, 1.1.1.14, 1.1.1.287, 1.1.1.6, 1.1.99.22), encoded by AZOBR_100391. KEGG R01034.
- H(+) + glycerone + NADPH <=> NADP(+) + alditol in the intracellular. glycerol:NADP+ 2-oxidoreductase (glycerone-forming) (EC 1.1.1.-, 1.1.1.156), encoded by AZOBR_100391. KEGG R01039.
- H2O + sn-glycerol 3-phosphate(2-) <=> alditol + phosphate in the intracellular. sn-glycerol-3-phosphate phosphohydrolase (EC 3.1.3.21), encoded by AZOBR_p280095. KEGG R00841.
- H(+) + ADP + glycerone phosphate <=> ATP + glycerone in the intracellular. ATP:glycerone phosphotransferase (EC 2.7.1.29), encoded by AZOBR_p220044 or AZOBR_p220045. KEGG R01011.
- 3-[alpha-D-galactosyl-(1->6)-beta-D-galactosyl]-1,2-diacyl-sn-glycerol + H2O <=> D-galactopyranose + 1,2-diacyl-3-beta-D-galactosyl-sn-glycerol in the intracellular. Digalactosyl-diacylglycerol galactohydrolase (EC 3.2.1.22), encoded by AZOBR_p280123. KEGG R04470.